Phosphatidylethanolamine biosynthesis in Heliomicrobium gestii

Class: Phospholipid metabolism. Proteins placed by automatic annotation (unreviewed entries).

Sub-pathway: phosphatidylethanolamine from CDP-diacylglycerol
Step 2 of 2: phosphatidylserine decarboxylase (EC 4.1.1.65). Genes: psd (GTO89_04155, A0A845L6I0)
  a 1,2-diacyl-sn-glycero-3-phospho-L-serine + H(+) = a 1,2-diacyl-sn-glycero-3-phosphoethanolamine + CO2 [RHEA:20828]
